Photosynthesis > photophosphorylation > photosystem I > PS-I complex > component PsaE
Punica granatum, MapMan bin assignment (PLAZA 5.0)

Identifier: 1.1.4.2.5
Parent bin: Photosynthesis > photophosphorylation > photosystem I > PS-I complex

Genes assigned to this bin (1):
- PGR142G3520
